# Vancomycin resistance - Vibrio splendidus
KEGG pathway vsl01502
Organism: Vibrio splendidus (Prokaryotes > Bacteria > other Gammaproteobacteria > Vibrio)
Projected from a reference pathway through KEGG orthologs, so not all of it need apply to this organism.
Class: Human Diseases > Drug resistance: antimicrobial

## Genes
  LTQ54_20790: D-alanine--D-alanine ligase [K01921; EC 6.3.2.4]
  alr (LTQ54_07305): alanine racemase [K01775; EC 5.1.1.1]
  murF (LTQ54_06480): UDP-N-acetylmuramoyl-tripeptide--D-alanyl-D-alanine ligase [K01929; EC 6.3.2.10]
  mraY (LTQ54_06475): phospho-N-acetylmuramoyl-pentapeptide-transferase [K01000; EC 2.7.8.13]
  murG (LTQ54_06460): undecaprenyldiphospho-muramoylpentapeptide beta-N-acetylglucosaminyltransferase [K02563; EC 2.4.1.227]
